Organism: Saccharopolyspora hordei. Proteins placed by automatic annotation (unreviewed entries).

Other members. Genes: HNR68_000307 (A0A853ANP8)

Pathway: alginate biosynthesis (glycan biosynthesis) in Saccharopolyspora hordei.
